# Taurine and hypotaurine metabolism - Drosophila pseudoobscura
KEGG pathway dpo00430
Organism: Drosophila pseudoobscura (Eukaryotes > Animals > Insects > Diptera)
Projected from a reference pathway through KEGG orthologs, so not all of it need apply to this organism.
Class: Metabolism > Metabolism of other amino acids

[Reactions]
L-Cysteine => 3-Sulfino-L-alanine. L-Cysteine + Oxygen <=> 3-Sulfino-L-alanine (R00893, EC 1.13.11.20). Catalysed by cysteine dioxygenase: 4804444.
L-Cysteate => Taurine. L-Cysteate <=> Taurine + CO2 (R01682, EC 4.1.1.15, 4.1.1.29). Catalysed by glutamate decarboxylase: Gad1 (4813307); sulfinoalanine decarboxylase / aspartate 1-decarboxylase: 4813763, b (4816279).
Taurine => 5-L-Glutamyl-taurine. (5-L-Glutamyl)-peptide + Taurine <=> Peptide + 5-L-Glutamyl-taurine (R01687, EC 2.3.2.2). Catalysed by gamma-glutamyltranspeptidase / glutathione hydrolase / leukotriene-C4 hydrolase: Ggt-1 (4814339), 4814462, 6901856, 6902251.
3-Sulfino-L-alanine => Hypotaurine. 3-Sulfino-L-alanine <=> Hypotaurine + CO2 (R02466, EC 4.1.1.15, 4.1.1.29). Catalysed by glutamate decarboxylase: Gad1; sulfinoalanine decarboxylase / aspartate 1-decarboxylase: 4813763, b.
Cysteamine => Hypotaurine. Cysteamine + Oxygen <=> Hypotaurine (R02467, EC 1.13.11.19). Catalysed by cysteamine dioxygenase: 4814168.
